Lysine biosynthesis in Halalkalibacterium halodurans C-125

Genome GCF_000011145.1 (Bacilli); 11 of 12 orthologous groups present.

- MetL1, Aspartate kinase (COG0527; EC 2.7.2.4): AYT26_RS07760 (WP_010897665.1, 456 aa), AYT26_RS12120 (WP_010898553.1, 411 aa), AYT26_RS15575 (WP_010899240.1, 412 aa)
- Asd, Aspartate-semialdehyde dehydrogenase (COG0136; EC 1.2.1.11): AYT26_RS12125 (WP_010898554.1, 349 aa)
- DapA, 4-hydroxy-tetrahydrodipicolinate synthase (COG0329; EC 4.3.3.7): AYT26_RS08955 (WP_010897903.1, 295 aa), AYT26_RS12115 (WP_041820641.1, 293 aa)
- DapB, 4-hydroxy-tetrahydrodipicolinate reductase (COG0289; EC 1.17.1.8): AYT26_RS08655 (WP_010897842.1, 264 aa)
- DapD, Tetrahydrodipicolinate N-succinyltransferase (COG2171; EC 2.3.1.117): AYT26_RS13455 (WP_010898818.1, 240 aa)
- AbgB, N-acetyldiaminopimelate deacetylase (COG1473; EC 3.5.1.47): AYT26_RS08325 (WP_010897776.1, 404 aa), AYT26_RS13450 (WP_010898817.1, 371 aa)
- DapF, Diaminopimelate epimerase (COG0253; EC 5.1.1.7): AYT26_RS10535 (WP_010898229.1, 277 aa), AYT26_RS17135 (WP_010899552.1, 286 aa)
- LysA, Diaminopimelate decarboxylase (COG0019; EC 4.1.1.20): AYT26_RS07975 (WP_010897709.1, 439 aa), AYT26_RS19860 (WP_041821978.1, 375 aa)
- ARO8, 2-aminoadipate aminotransferase (COG1167; EC 2.6.1.39): AYT26_RS02365 (WP_010896610.1, 482 aa), AYT26_RS03145 (WP_010896755.1, 469 aa), AYT26_RS05935 (WP_010897297.1, 400 aa), AYT26_RS13575 (WP_010898844.1, 462 aa)
- LysX, LysW-2-aminoadipate ligase (COG0189; EC 6.3.2.43): AYT26_RS04430 (WP_010897008.1, 309 aa), AYT26_RS13105 (WP_010898749.1, 257 aa), AYT26_RS18345 (WP_010899783.1, 489 aa)
- Saccharopine reductase, EC 1.5.1.10 (COG1748): AYT26_RS17020 (WP_010899529.1, 376 aa), AYT26_RS19855 (WP_010900081.1, 410 aa)
Not found in this genome: Lys2b (COG3320)
